Reactions with no subsystem in Collinsella aerofaciens ERR2230156
Subsystem of AGORA2 Collinsella aerofaciens ERR2230156, a genome-scale metabolic model of Collinsella aerofaciens ERR2230156, version 2.01. It holds 5 reactions and 6 genes.

1. ATP synthase (four protons for one ATP) (ATPS4), EC 3.6.3.14
   ADP [cytosol] + 4 H+ [extracellular space] + phosphate [cytosol] => ATP [cytosol] + H2O [cytosol] + 3 H+ [cytosol]
   Genes: unknown gene and ERR2230156.contigs.RAST.CDS.1788 and ERR2230156.contigs.RAST.CDS.1786 and unknown genes and ERR2230156.contigs.RAST.CDS.1787 and ERR2230156.contigs.RAST.CDS.1784 and ERR2230156.contigs.RAST.CDS.1785

2. frdo (FRDO), EC 1.18.1.2
   Reduced ferredoxin + NADP+ => Oxidized ferredoxin + H+ + NADPH  (cytosol)

3. hydrogen:ferredoxin oxidoreductase (HYD4), EC 1.12.7.2
   Reduced ferredoxin => Oxidized ferredoxin + Hydrogen  (cytosol)

4. Nitrate reductase (Ubiquinol-8) (NO3R1), EC 1.7.99.4
   2 H+ [cytosol] + Nitrate [cytosol] + Ubiquinol-8 [cytosol] => H2O [cytosol] + 2 H+ [extracellular space] + Nitrite [cytosol] + Ubiquinone-8 [cytosol]
   Genes: ERR2230156.contigs.RAST.CDS.1306 and unknown genes

5. bio1
   0.0030965 10-Formyltetrahydrofolate + 0.0030965 2-Demethylmenaquinone 8 + 0.0030965 5-Methyltetrahydrofolate + 0.0030965 acyl carrier protein + 0.025011 Peptidoglycan polymer (n subunits) + 0.0030965 Adenosylcobalamin + 0.42793 L-alanine + 0.0030965 S-Adenosyl-L-methionine + 0.2467 L-arginine + 0.20083 L-asparagine + 0.20083 L-aspartate + 40.1102 ATP + 0.0030965 calcium(2+) + 0.0030965 Chloride + 0.010648 cardiolipin (tetraoctadecanoyl, n-C18:0) + 0.010648 cardiolipin (14-methyl-hexadecanoyl, anteiso-C17) + 0.010648 cardiolipin (15-methyl-hexadecanoyl, iso-C17) + 0.0030965 CoA + 0.0030965 Co2+ + 0.084104 CTP + 0.0030965 Cu2+ + 0.076147 L-cysteine + 0.012805 dATP + 0.019233 dCTP + 0.019233 dGTP + DNA replication + 0.012805 dTTP + 0.0030965 FAD + 0.0030965 Fe2+ + 0.0030965 Fe3+ + 0.21909 L-glutamine + 0.21909 L-glutamate + 0.50987 Glycine + 0.001806 glycerol teichoic acid (n=45), linked, unsubstituted + 0.001806 glycerol teichoic acid (n=45), linked, D-ala substituted + 0.001806 glycerol teichoic acid (n=45), linked, glucose substituted + 0.0030965 Reduced glutathione + 0.13541 GTP + 35.5403 H2O + 0.079264 L-histidine + 0.2418 L-isoleucine + 0.0030965 potassium + 0.37539 L-leucine + 0.28544 L-lysine + 0.1278 L-methionine + 0.0030965 magnesium + 0.0030965 Mn2+ + 0.0030965 Menaquinone 8 + 0.0030965 NAD+ + 0.0030965 NADP+ + 0.010648 phosphatidylethanolamine (dioctadecanoyl, n-C18:0) + 0.010648 Phosphatidylethanolamine (14-methyl-hexadecanoyl, anteiso-C17) + 0.010648 Phosphatidylethanolamine (15-methyl-hexadecanoyl, iso-C17) + 0.010648 Phosphatidylglycerol (dioctadecanoyl, n-C18:0) + 0.010648 Phosphatidylglycerol (14-methyl-hexadecanoyl, anteiso-C17) + 0.010648 Phosphatidylglycerol (15-methyl-hexadecanoyl, iso-C17) + 0.15452 L-phenylalanine + 0.0030965 Protoheme + 0.18435 L-proline + Protein biosynthesis + 0.0030965 Putrescine + 0.0030965 Pyridoxal 5-phosphate + 0.0030965 Ubiquinone-8 + 0.0030965 Riboflavin + RNA transcription + 0.17946 L-serine + 0.0030965 Siroheme + 0.0030965 sulfate + 0.0030965 Spermidine + 0.001885 minor teichoic acid (acetylgalactosamine glucose phosphate, n=30) + 0.0030965 5,6,7,8-Tetrahydrofolate + 0.0030965 Thiamine diphosphate + 0.21107 L-threonine + 0.047202 L-tryptophan + 0.12068 L-tyrosine + 0.025011 Undecaprenyl diphosphate + 0.090832 UTP + 0.35223 L-valine + 0.0030965 Zinc => 0.025011 Peptidoglycan polymer (n-1 subunits) + 40 ADP + 0.0030965 apoprotein + Produced biomass + 0.0030965 Cobinamide + 0.0030965 5,6-Dimethylbenzimidazole + 40 H+ + 39.9969 phosphate + 0.48459 Diphosphate  (cytosol)

Genes: ERR2230156.contigs.RAST.CDS.1788, ERR2230156.contigs.RAST.CDS.1786, ERR2230156.contigs.RAST.CDS.1787, ERR2230156.contigs.RAST.CDS.1784, ERR2230156.contigs.RAST.CDS.1785, ERR2230156.contigs.RAST.CDS.1306